# Glycerolipid metabolism - Lysobacter enzymogenes M497-1
KEGG pathway lem00561
Organism: Lysobacter enzymogenes M497-1 (Prokaryotes > Bacteria > other Gammaproteobacteria > Lysobacter)
The steps and any description are KEGG's general ones. This genome's genes are matched to them by orthology.
Class: Metabolism > Lipid metabolism

Acylglycerol degradation (module M00098, partly present)
(1) Triacylglycerol => 1,2-Diacyl-sn-glycerol. Triacylglycerol + H2O <=> 1,2-Diacyl-sn-glycerol + Fatty acid (R02250, EC 3.1.1.3). Catalysed by triacylglycerol lipase: LEN_3755.
(2) 1,2-Diacyl-sn-glycerol => 1-Acylglycerol. 1,2-Diacyl-sn-glycerol + H2O <=> 1-Acylglycerol + Fatty acid (R02687, EC 3.1.1.3). Catalysed by triacylglycerol lipase: LEN_3755.
(3) 1-Acylglycerol => Glycerol. Reaction R01351. No gene is listed for this step.

Further reactions
- sn-Glycerol 3-phosphate => 1-Acyl-sn-glycerol 3-phosphate. sn-Glycerol 3-phosphate + Acyl-CoA <=> 1-Acyl-sn-glycerol 3-phosphate + CoA (R00851, EC 2.3.1.15). Catalysed by glycerol-3-phosphate O-acyltransferase: LEN_0329.
- 1,2-Diacyl-sn-glycerol => Triacylglycerol. Triacylglycerol + CoA <=> 1,2-Diacyl-sn-glycerol + Acyl-CoA (R02251, EC 2.3.1.20). Catalysed by wax synthase / diacylglycerol O-acyltransferase: LEN_2403.
- Glycerol => sn-Glycerol 3-phosphate. ATP + Glycerol <=> ADP + sn-Glycerol 3-phosphate (R00847, EC 2.7.1.30). Catalysed by glycerol kinase: glpK (LEN_4134).
- Acyl phosphate + sn-Glycerol 3-phosphate => 1-Acyl-sn-glycerol 3-phosphate. Acyl phosphate + sn-Glycerol 3-phosphate <=> 1-Acyl-sn-glycerol 3-phosphate + Orthophosphate (R12241, EC 2.3.1.275). Catalysed by acyl phosphate:glycerol-3-phosphate acyltransferase: LEN_0881.
- 1,2-Diacyl-sn-glycerol => Phosphatidate. ATP + 1,2-Diacyl-sn-glycerol <=> ADP + Phosphatidate (R02240, EC 2.7.1.107). Catalysed by diacylglycerol kinase (ATP): LEN_1229.
- 1,2-Diacyl-sn-glycerol => 1,2-Diacyl-3-alpha-D-glucosyl-sn-glycerol. UDP-glucose + 1,2-Diacyl-sn-glycerol <=> UDP + 1,2-Diacyl-3-alpha-D-glucosyl-sn-glycerol (R10850, EC 2.4.1.337). Catalysed by 1,2-diacylglycerol 3-alpha-glucosyltransferase: LEN_2938.
- D-Glycerate => 3-Phospho-D-glycerate. ATP + D-Glycerate <=> ADP + 3-Phospho-D-glycerate (R01514, EC 2.7.1.31). Catalysed by D-glycerate 3-kinase: LEN_3759.
- Glycerol <=> D-Glyceraldehyde. Glycerol + NADP+ <=> D-Glyceraldehyde + NADPH + H+ (R01041, EC 1.1.1.2). Catalysed by alcohol dehydrogenase (NADP+): LEN_4277.
